A KEGG organism pathway
Organism: Hymenobacter sublimis (Prokaryotes > Bacteria > Bacteroidota > Hymenobacter)
Derived from the reference map by orthology, which does not show that the pathway is active here.

## Reaction sequence 1
Step 1: 5-Phospho-alpha-D-ribose 1-diphosphate + L-Glutamine => 5-Phosphoribosylamine. 5-Phosphoribosylamine + Diphosphate + L-Glutamate <=> L-Glutamine + 5-Phospho-alpha-D-ribose 1-diphosphate + H2O (R01072, EC 2.4.2.14). Catalysed by amidophosphoribosyltransferase: purF (MWH26_16125).
Step 2: 5-Phosphoribosylamine => 5'-Phosphoribosylglycinamide. ATP + 5-Phosphoribosylamine + Glycine <=> ADP + Orthophosphate + 5'-Phosphoribosylglycinamide (R04144, EC 6.3.4.13). Catalysed by phosphoribosylamine---glycine ligase: purD (MWH26_16135).
Step 3: 5'-Phosphoribosylglycinamide => 5'-Phosphoribosyl-N-formylglycinamide. 10-Formyltetrahydrofolate + 5'-Phosphoribosylglycinamide <=> Tetrahydrofolate + 5'-Phosphoribosyl-N-formylglycinamide (R04325, EC 2.1.2.2). Catalysed by phosphoribosylglycinamide formyltransferase 1: purN (MWH26_16130).
Step 4: 5'-Phosphoribosyl-N-formylglycinamide => 2-(Formamido)-N1-(5'-phosphoribosyl)acetamidine. ATP + 5'-Phosphoribosyl-N-formylglycinamide + L-Glutamine + H2O <=> ADP + Orthophosphate + 2-(Formamido)-N1-(5'-phosphoribosyl)acetamidine + L-Glutamate (R04463, EC 6.3.5.3). Catalysed by phosphoribosylformylglycinamidine synthase subunit PurQ / glutaminase: MWH26_16160; phosphoribosylformylglycinamidine synthase subunit PurSL: MWH26_16165.
Step 5: 2-(Formamido)-N1-(5'-phosphoribosyl)acetamidine => Aminoimidazole ribotide. ATP + 2-(Formamido)-N1-(5'-phosphoribosyl)acetamidine <=> ADP + Orthophosphate + Aminoimidazole ribotide (R04208, EC 6.3.3.1). Catalysed by phosphoribosylformylglycinamidine cyclo-ligase: MWH26_16120.
Step 6: Aminoimidazole ribotide => 5-Carboxyamino-1-(5-phospho-D-ribosyl)imidazole. ATP + Aminoimidazole ribotide + HCO3- <=> ADP + Orthophosphate + 5-Carboxyamino-1-(5-phospho-D-ribosyl)imidazole (R07404, EC 6.3.4.18). Catalysed by 5-(carboxyamino)imidazole ribonucleotide synthase: MWH26_04805.
Step 7: 5-Carboxyamino-1-(5-phospho-D-ribosyl)imidazole <=> 1-(5-Phospho-D-ribosyl)-5-amino-4-imidazolecarboxylate (R07405, EC 5.4.99.18). Catalysed by 5-(carboxyamino)imidazole ribonucleotide mutase: purE (MWH26_03650), purE (MWH26_04810).
Step 8: 1-(5-Phospho-D-ribosyl)-5-amino-4-imidazolecarboxylate <=> 1-(5'-Phosphoribosyl)-5-amino-4-(N-succinocarboxamide)-imidazole. ATP + 1-(5-Phospho-D-ribosyl)-5-amino-4-imidazolecarboxylate + L-Aspartate <=> ADP + Orthophosphate + 1-(5'-Phosphoribosyl)-5-amino-4-(N-succinocarboxamide)-imidazole (R04591, EC 6.3.2.6). Catalysed by phosphoribosylaminoimidazole-succinocarboxamide synthase: MWH26_16155.
Step 9: 1-(5'-Phosphoribosyl)-5-amino-4-(N-succinocarboxamide)-imidazole <=> 1-(5'-Phosphoribosyl)-5-amino-4-imidazolecarboxamide. 1-(5'-Phosphoribosyl)-5-amino-4-(N-succinocarboxamide)-imidazole <=> Fumarate + 1-(5'-Phosphoribosyl)-5-amino-4-imidazolecarboxamide (R04559, EC 4.3.2.2). Catalysed by adenylosuccinate lyase: purB (MWH26_12220).
Step 10: 1-(5'-Phosphoribosyl)-5-amino-4-imidazolecarboxamide => 1-(5'-Phosphoribosyl)-5-formamido-4-imidazolecarboxamide. 10-Formyltetrahydrofolate + 1-(5'-Phosphoribosyl)-5-amino-4-imidazolecarboxamide <=> Tetrahydrofolate + 1-(5'-Phosphoribosyl)-5-formamido-4-imidazolecarboxamide (R04560, EC 2.1.2.3). Catalysed by phosphoribosylaminoimidazolecarboxamide formyltransferase / IMP cyclohydrolase: purH (MWH26_01230).
Step 11: 1-(5'-Phosphoribosyl)-5-formamido-4-imidazolecarboxamide <=> IMP. IMP + H2O <=> 1-(5'-Phosphoribosyl)-5-formamido-4-imidazolecarboxamide (R01127, EC 3.5.4.10). Catalysed by phosphoribosylaminoimidazolecarboxamide formyltransferase / IMP cyclohydrolase: purH.

## Reaction sequence 2
Step 1: IMP => Xanthosine 5'-phosphate. IMP + NAD+ + H2O <=> Xanthosine 5'-phosphate + NADH + H+ (R01130, EC 1.1.1.205). Catalysed by IMP dehydrogenase: guaB (MWH26_14360).
Step 2: Xanthosine 5'-phosphate => GMP. ATP + Xanthosine 5'-phosphate + Ammonia <=> AMP + Diphosphate + GMP (R01230, EC 6.3.5.2). Catalysed by GMP synthase (glutamine-hydrolysing): guaA (MWH26_06125). Alternatively: ATP + Xanthosine 5'-phosphate + L-Glutamine + H2O <=> AMP + Diphosphate + GMP + L-Glutamate (R01231, EC 6.3.5.2). Catalysed by GMP synthase (glutamine-hydrolysing): guaA.
Step 3: GMP <=> GDP. ATP + GMP <=> ADP + GDP (R00332, EC 2.7.4.8). Catalysed by guanylate kinase: gmk (MWH26_15045).
Step 4: GDP <=> GTP. ATP + GDP <=> ADP + GTP (R00330, EC 2.7.4.6). Catalysed by nucleoside-diphosphate kinase: MWH26_01340.

## Reaction sequence 3
Step 1: IMP => N6-(1,2-Dicarboxyethyl)-AMP. GTP + IMP + L-Aspartate <=> GDP + Orthophosphate + N6-(1,2-Dicarboxyethyl)-AMP (R01135, EC 6.3.4.4). Catalysed by adenylosuccinate synthase: MWH26_12270.
Step 2: N6-(1,2-Dicarboxyethyl)-AMP => AMP. N6-(1,2-Dicarboxyethyl)-AMP <=> Fumarate + AMP (R01083, EC 4.3.2.2). Catalysed by adenylosuccinate lyase: purB.
Step 3: AMP <=> ADP. ATP + AMP <=> 2 ADP (R00127, EC 2.7.4.3). Catalysed by adenylate kinase: MWH26_02810.
Step 4: ADP <=> ATP. ATP + NDP <=> ADP + Nucleoside triphosphate (R00331, EC 2.7.4.6). Catalysed by nucleoside-diphosphate kinase: MWH26_01340.

## Reaction sequence 4
Step 1: ADP => dADP. dADP + Thioredoxin disulfide + H2O <=> Thioredoxin + ADP (R02017, EC 1.17.4.1). Catalysed by ribonucleoside-diphosphate reductase alpha chain: MWH26_17290; ribonucleoside-diphosphate reductase beta chain: MWH26_17280.
Step 2: dADP <=> dATP. ATP + dADP <=> ADP + dATP (R01137, EC 2.7.4.6). Catalysed by nucleoside-diphosphate kinase: MWH26_01340.
Step 3: New starting compound: GDP => dGDP. dGDP + Thioredoxin disulfide + H2O <=> GDP + Thioredoxin (R02019, EC 1.17.4.1). Catalysed by ribonucleoside-diphosphate reductase alpha chain: MWH26_17290; ribonucleoside-diphosphate reductase beta chain: MWH26_17280.
Step 4: dGDP <=> dGTP. ATP + dGDP <=> ADP + dGTP (R01857, EC 2.7.4.6). Catalysed by nucleoside-diphosphate kinase: MWH26_01340.
Step 5: New starting compound: CDP => dCDP. dCDP + Thioredoxin disulfide + H2O <=> Thioredoxin + CDP (R02024, EC 1.17.4.1). Catalysed by ribonucleoside-diphosphate reductase alpha chain: MWH26_17290; ribonucleoside-diphosphate reductase beta chain: MWH26_17280.
Step 6: dCDP => dCTP. ATP + dCDP <=> ADP + dCTP (R02326, EC 2.7.4.6). Catalysed by nucleoside-diphosphate kinase: MWH26_01340.
Step 7: New starting compound: UDP => dUDP. dUDP + Thioredoxin disulfide + H2O <=> Thioredoxin + UDP (R02018, EC 1.17.4.1). Catalysed by ribonucleoside-diphosphate reductase alpha chain: MWH26_17290; ribonucleoside-diphosphate reductase beta chain: MWH26_17280.
Step 8: dUDP => dUTP. ATP + dUDP <=> ADP + dUTP (R02331, EC 2.7.4.6). Catalysed by nucleoside-diphosphate kinase: MWH26_01340.

## Reaction sequence 5
Step 1: GMP => Guanosine. GMP + H2O <=> Guanosine + Orthophosphate (R01227, EC 3.1.3.5). Catalysed by 5'-nucleotidase: MWH26_13270; 5'/3'-nucleotidase: surE (MWH26_07645).
Step 2: Guanosine <=> Guanine. Guanosine + Orthophosphate <=> Guanine + alpha-D-Ribose 1-phosphate (R02147, EC 2.4.2.1). Catalysed by purine-nucleoside phosphorylase: MWH26_03835.
Step 3: Guanine => Xanthine. Guanine + H2O <=> Xanthine + Ammonia (R01676, EC 3.5.4.3). Catalysed by guanine deaminase: MWH26_06315.
Step 4: Xanthine => Urate. Xanthine + NAD+ + H2O <=> Urate + NADH + H+ (R02103, EC 1.17.1.4). Catalysed by xanthine dehydrogenase YagR molybdenum-binding subunit: MWH26_03105, MWH26_05680, MWH26_10180, MWH26_11075; xanthine dehydrogenase YagS FAD-binding subunit: MWH26_05675, MWH26_10185, MWH26_11070; xanthine dehydrogenase small subunit: MWH26_02570; xanthine dehydrogenase large subunit: MWH26_02565; xanthine dehydrogenase YagT iron-sulfur-binding subunit: MWH26_05670, MWH26_10190, MWH26_11065.

## Reaction sequence 6 (genes listed for only part of it)
Step 1: AMP => IMP. Reaction R00181. No gene is listed for this step.
Step 2: IMP => Inosine. IMP + H2O <=> Inosine + Orthophosphate (R01126, EC 3.1.3.5). Catalysed by 5'-nucleotidase: MWH26_13270; 5'/3'-nucleotidase: surE.
Step 3: From the substrate of step 1: AMP => Adenosine. AMP + H2O <=> Adenosine + Orthophosphate (R00183, EC 3.1.3.5). Catalysed by 5'-nucleotidase: MWH26_13270; 5'/3'-nucleotidase: surE.
Step 4: Adenosine => Inosine. Reaction R01560. No gene is listed for this step.
Step 5: Inosine <=> Hypoxanthine. Inosine + Orthophosphate <=> Hypoxanthine + alpha-D-Ribose 1-phosphate (R01863, EC 2.4.2.1). Catalysed by purine-nucleoside phosphorylase: MWH26_03835.
Step 6: Hypoxanthine => Xanthine. Hypoxanthine + NAD+ + H2O <=> Xanthine + NADH + H+ (R01768, EC 1.17.1.4). Catalysed by xanthine dehydrogenase YagR molybdenum-binding subunit: MWH26_03105, MWH26_05680, MWH26_10180, MWH26_11075; xanthine dehydrogenase YagS FAD-binding subunit: MWH26_05675, MWH26_10185, MWH26_11070; xanthine dehydrogenase small subunit: MWH26_02570; xanthine dehydrogenase large subunit: MWH26_02565; xanthine dehydrogenase YagT iron-sulfur-binding subunit: MWH26_05670, MWH26_10190, MWH26_11065.
Step 7: Xanthine => Urate. Reaction R02103 (MWH26_03105, MWH26_05680, MWH26_10180, MWH26_11075, MWH26_05675, MWH26_10185, MWH26_11070, MWH26_02570, MWH26_02565, MWH26_05670, MWH26_10190, MWH26_11065), as in step 4 of reaction sequence 5.

## Further reactions
D-Ribose 5-phosphate => 5-Phospho-alpha-D-ribose 1-diphosphate. ATP + D-Ribose 5-phosphate <=> AMP + 5-Phospho-alpha-D-ribose 1-diphosphate (R01049, EC 2.7.6.1). Catalysed by ribose-phosphate pyrophosphokinase: MWH26_02330.
AMP => Adenine. AMP + H2O <=> Adenine + D-Ribose 5-phosphate (R00182, EC 3.2.2.4). Catalysed by AMP nucleosidase: MWH26_05720.
Adenine => Hypoxanthine. Adenine + H2O <=> Hypoxanthine + Ammonia (R01244, EC 3.5.4.2). Catalysed by adenine deaminase: ade (MWH26_01985).
Hypoxanthine => IMP. IMP + Diphosphate <=> Hypoxanthine + 5-Phospho-alpha-D-ribose 1-diphosphate (R01132, EC 2.4.2.8). Catalysed by hypoxanthine phosphoribosyltransferase: hpt (MWH26_02805).
Adenine <=> Deoxyadenosine. Deoxyadenosine + Orthophosphate <=> Adenine + 2-Deoxy-D-ribose 1-phosphate (R02557, EC 2.4.2.1). Catalysed by purine-nucleoside phosphorylase: MWH26_03835.
Deoxyadenosine => dAMP. ATP + Deoxyadenosine <=> ADP + dAMP (R02089, EC 2.7.1.76). Catalysed by deoxyadenosine/deoxycytidine kinase: MWH26_03430.
dAMP <=> dADP. ATP + dAMP <=> ADP + dADP (R01547, EC 2.7.4.3). Catalysed by adenylate kinase: MWH26_02810.
dAMP <=> Deoxyadenosine. dAMP + H2O <=> Deoxyadenosine + Orthophosphate (R02088, EC 3.1.3.5). Catalysed by 5'-nucleotidase: MWH26_13270; 5'/3'-nucleotidase: surE.
Deoxyinosine <=> Hypoxanthine. Deoxyinosine + Orthophosphate <=> Hypoxanthine + 2-Deoxy-D-ribose 1-phosphate (R02748, EC 2.4.2.1). Catalysed by purine-nucleoside phosphorylase: MWH26_03835.
Adenosine <=> Adenine. Adenosine + Orthophosphate <=> Adenine + alpha-D-Ribose 1-phosphate (R01561, EC 2.4.2.1). Catalysed by purine-nucleoside phosphorylase: MWH26_03835.
Xanthine => Xanthosine 5'-phosphate. Xanthosine 5'-phosphate + Diphosphate <=> Xanthine + 5-Phospho-alpha-D-ribose 1-diphosphate (R02142, EC 2.4.2.8). Catalysed by hypoxanthine phosphoribosyltransferase: hpt.
Xanthosine 5'-phosphate => Xanthosine. Xanthosine 5'-phosphate + H2O <=> Xanthosine + Orthophosphate (R02719, EC 3.1.3.5). Catalysed by 5'-nucleotidase: MWH26_13270; 5'/3'-nucleotidase: surE.
Xanthosine <=> Xanthine. Xanthosine + Orthophosphate <=> Xanthine + alpha-D-Ribose 1-phosphate (R02297, EC 2.4.2.1). Catalysed by purine-nucleoside phosphorylase: MWH26_03835.
Guanine => GMP. GMP + Diphosphate <=> Guanine + 5-Phospho-alpha-D-ribose 1-diphosphate (R01229, EC 2.4.2.8). Catalysed by hypoxanthine phosphoribosyltransferase: hpt.
dGMP <=> Deoxyguanosine. dGMP + H2O <=> Deoxyguanosine + Orthophosphate (R01968, EC 3.1.3.5). Catalysed by 5'-nucleotidase: MWH26_13270; 5'/3'-nucleotidase: surE.
dGMP <=> dGDP. ATP + dGMP <=> ADP + dGDP (R02090, EC 2.7.4.8). Catalysed by guanylate kinase: gmk.
N6-Succino-2-amino-2'-deoxyadenylate => dZMP. N6-Succino-2-amino-2'-deoxyadenylate <=> dZMP + Fumarate (R12851, EC 4.3.2.2). Catalysed by adenylosuccinate lyase: purB.
dZMP => dZDP. dZMP + ATP <=> dZDP + ADP (R12852, EC 2.7.4.8). Catalysed by guanylate kinase: gmk.
dZDP => dZTP. dZDP + ATP <=> dZTP + ADP (R12853, EC 2.7.4.6). Catalysed by nucleoside-diphosphate kinase: MWH26_01340.
Deoxyguanosine <=> Guanine. Deoxyguanosine + Orthophosphate <=> Guanine + 2-Deoxy-D-ribose 1-phosphate (R01969, EC 2.4.2.1). Catalysed by purine-nucleoside phosphorylase: MWH26_03835.
dGTP => Deoxyguanosine. dGTP + H2O <=> Deoxyguanosine + Triphosphate (R01856, EC 3.1.5.1). Catalysed by dGTPase: dgt (MWH26_06105).
GTP => Guanosine 3'-diphosphate 5'-triphosphate. ATP + GTP <=> AMP + Guanosine 3'-diphosphate 5'-triphosphate (R00429, EC 2.7.6.5). Catalysed by GTP diphosphokinase / guanosine-3',5'-bis(diphosphate) 3'-diphosphatase: MWH26_12285.
Guanosine 3'-diphosphate 5'-triphosphate <=> Guanosine 3',5'-bis(diphosphate). Guanosine 3'-diphosphate 5'-triphosphate + H2O <=> Guanosine 3',5'-bis(diphosphate) + Orthophosphate (R03409, EC 3.6.1.11, 3.6.1.40). Catalysed by exopolyphosphatase / guanosine-5'-triphosphate,3'-diphosphate pyrophosphatase: MWH26_06710, MWH26_14690.
Guanosine 3',5'-bis(diphosphate) <=> GDP. Guanosine 3',5'-bis(diphosphate) + H2O <=> GDP + Diphosphate (R00336, EC 3.1.7.2). Catalysed by GTP diphosphokinase / guanosine-3',5'-bis(diphosphate) 3'-diphosphatase: MWH26_12285.
IDP <=> ITP. ATP + IDP <=> ADP + ITP (R00722, EC 2.7.4.6). Catalysed by nucleoside-diphosphate kinase: MWH26_01340.
alpha-D-Ribose 1-phosphate <=> D-Ribose 5-phosphate (R01057, EC 5.4.2.2). Catalysed by phosphoglucomutase: MWH26_11485.
dIDP <=> dITP. ATP + dIDP <=> ADP + dITP (R03530, EC 2.7.4.6). Catalysed by nucleoside-diphosphate kinase: MWH26_01340.
3'-AMP => Adenosine. 3'-AMP + H2O <=> Adenosine + Orthophosphate (R01562, EC 3.1.3.6). Catalysed by 5'/3'-nucleotidase: surE.
Guanosine 3'-phosphate => Guanosine. Guanosine 3'-phosphate + H2O <=> Guanosine + Orthophosphate (R02148, EC 3.1.3.6). Catalysed by 5'/3'-nucleotidase: surE.
Sulfate => Adenylyl sulfate. ATP + Sulfate <=> Diphosphate + Adenylyl sulfate (R00529, EC 2.7.7.4). Catalysed by sulfate adenylyltransferase subunit 1: MWH26_06235; sulfate adenylyltransferase subunit 2: cysD (MWH26_06240).

## Compounds on the reference map, across all species
ATP; ADP; CO2; Ammonia; AMP; GDP; Glycine; DNA; GTP; RNA; Glyoxylate; 3'-Phosphoadenylyl sulfate; Adenosine 3',5'-bisphosphate; Sulfate; L-Glutamine; ITP; Urea; IDP; D-Ribose 5-phosphate; 5-Phospho-alpha-D-ribose 1-diphosphate; IMP; dATP; GMP; Adenine; Carbamoyl phosphate; dADP; Oxalate; Adenosine; Adenylyl sulfate; Guanine; Hypoxanthine; dGTP; HCO3-; Inosine; ADP-ribose; Deoxyguanosine; dAMP; dGDP; dGMP; Urate; Xanthine; Guanosine; Allantoate; Deoxyadenosine; 3',5'-Cyclic AMP; (S)-Ureidoglycolate; alpha-D-Ribose 1-phosphate; Xanthosine 5'-phosphate; XTP; Oxalureate; 3',5'-Cyclic GMP; Guanosine 3',5'-bis(diphosphate); P1,P4-Bis(5'-adenosyl)tetraphosphate; P1,P4-Bis(5'-guanosyl) tetraphosphate; dIDP; dITP; 3'-AMP; Oxamate; Xanthosine; (S)-Ureidoglycine; (R)(-)-Allantoin; (S)-Allantoin; 2',3'-Cyclic AMP; N-Formiminoglycine; 5-Phosphoribosylamine; Aminoimidazole ribotide; Adenosine tetraphosphate; Inosine 5'-tetraphosphate; N6-(1,2-Dicarboxyethyl)-AMP; 5'-Phosphoribosylglycinamide; 5-Amino-4-imidazolecarboxyamide; 5'-Phosphoribosyl-N-formylglycinamide; P1,P4-Bis(5'-xanthosyl) tetraphosphate; Guanosine 3'-diphosphate 5'-triphosphate; 2-(Formamido)-N1-(5'-phosphoribosyl)acetamidine; 1-(5'-Phosphoribosyl)-5-amino-4-imidazolecarboxamide; 1-(5'-Phosphoribosyl)-5-formamido-4-imidazolecarboxamide; 1-(5-Phospho-D-ribosyl)-5-amino-4-imidazolecarboxylate; 1-(5'-Phosphoribosyl)-5-amino-4-(N-succinocarboxamide)-imidazole; 5-Aminoimidazole; Deoxyinosine; Urate-3-ribonucleoside; 5-Ureido-4-imidazole carboxylate; 5-Amino-4-imidazole carboxylate; Acetyl adenylate; Guanosine 3'-phosphate; 2',3'-Cyclic GMP; Imidazolone; 2'-Deoxyinosine 5'-phosphate; P1,P3-Bis(5'-adenosyl) triphosphate; 5'-Benzoylphosphoadenosine; 5'-Butyrylphosphoinosine; 5-Hydroxyisourate; 5-Hydroxy-2-oxo-4-ureido-2,5-dihydro-1H-imidazole-5-carboxylate; 5-Carboxyamino-1-(5-phospho-D-ribosyl)imidazole; N6-Succino-2-amino-2'-deoxyadenylate; dZMP; dZDP; dZTP; 8-Hydroxyadenine; 2,8-Dihydroxyadenine

This pathway is Purine metabolism - Hymenobacter sublimis.
KEGG pathway hsb00230
Class: Metabolism > Nucleotide metabolism

## Modules complete in this genome
De novo purine biosynthesis, PRPP + glutamine => IMP (M00048)
Adenine ribonucleotide biosynthesis, IMP => ADP,ATP (M00049)
Guanine ribonucleotide biosynthesis, IMP => GDP,GTP (M00050)
Deoxyribonucleotide biosynthesis, ADP/GDP/CDP/UDP => dATP/dGTP/dCTP/dUTP (M00053)
PRPP biosynthesis, ribose-5P => PRPP (M00005)
Guanine ribonucleotide degradation, GMP => Urate (M00959)

## Related pathways
Pentose phosphate pathway; Arginine biosynthesis; Alanine, aspartate and glutamate metabolism; Glycine, serine and threonine metabolism; Histidine metabolism; Glyoxylate and dicarboxylate metabolism; Thiamine metabolism; Riboflavin metabolism; Folate biosynthesis
